RNA biosynthesis > RNA polymerase II-dependent transcription > transcription elongation > SPT6-IWS1 transcription elongation complex > component IWS1
Oryza sativa Japonica Group, MapMan bin assignment (MapMan store resource 541)

Identifier: 15.3.5.4.2
Parent bin: RNA biosynthesis > RNA polymerase II-dependent transcription > transcription elongation > SPT6-IWS1 transcription elongation complex

Genes assigned to this bin (1):
- LOC4325206 (protein IWS1 homolog 1)
